Pathway: Carbapenem biosynthesis - Candidatus Syntrophocurvum alkaliphilum
KEGG pathway salq00332
Organism: Candidatus Syntrophocurvum alkaliphilum (Prokaryotes > Bacteria > Clostridia > Syntrophocurvum)
Projected from a reference pathway through KEGG orthologs, so not all of it need apply to this organism.
Class: Metabolism > Biosynthesis of other secondary metabolites

## Reactions
  L-Glutamate => L-Glutamyl 5-phosphate. ATP + L-Glutamate <=> ADP + L-Glutamyl 5-phosphate (R00239, EC 2.7.2.11). Catalysed by glutamate 5-kinase: SYNTR_1437.
  L-Glutamyl 5-phosphate => L-Glutamate 5-semialdehyde. L-Glutamate 5-semialdehyde + Orthophosphate + NADP+ <=> L-Glutamyl 5-phosphate + NADPH + H+ (R03313, EC 1.2.1.41). Catalysed by glutamate-5-semialdehyde dehydrogenase: SYNTR_1436.
